Tetrahydrofolate interconversion in Candidatus Kinetoplastidibacterium crithidiae TCC036E

Class: One-carbon metabolism. Proteins placed by automatic annotation (unreviewed entries).

Member: glycine hydroxymethyltransferase (EC 2.1.2.1). Genes: glyA (CDEE_0031, M1L5G6)
  (6R)-5,10-methylene-5,6,7,8-tetrahydrofolate + glycine + H2O = (6S)-5,6,7,8-tetrahydrofolate + L-serine [RHEA:15481]
Member: methylenetetrahydrofolate dehydrogenase (NADP(+)) (EC 1.5.1.5); methenyltetrahydrofolate cyclohydrolase (EC 3.5.4.9). Genes: folD (CDEE_0552, M1LPI7)
  (6R)-5,10-methylene-5,6,7,8-tetrahydrofolate + NADP(+) = (6R)-5,10-methenyltetrahydrofolate + NADPH [RHEA:22812]
  (6R)-5,10-methenyltetrahydrofolate + H2O = (6R)-10-formyltetrahydrofolate + H(+) [RHEA:23700]
